Organism: Halobacillus dabanensis. Proteins placed by automatic annotation (unreviewed entries).

Sub-pathway: CoA from (R)-pantothenate
Step 1 of 5: pantothenate kinase (EC 2.7.1.33). Genes: coaX (SAMN04487936_1139, A0A1I3Z887)
  (R)-pantothenate + ATP = (R)-4'-phosphopantothenate + ADP + H(+) [RHEA:16373]
Step 3 of 5: phosphopantothenoylcysteine decarboxylase (EC 4.1.1.36); phosphopantothenate--cysteine ligase (CTP) (EC 6.3.2.5). Genes: coaBC (SAMN04487936_105305, A0A1I3VGU7)
  N-[(R)-4-phosphopantothenoyl]-L-cysteine + H(+) = (R)-4'-phosphopantetheine + CO2 [RHEA:16793]
  (R)-4'-phosphopantothenate + L-cysteine + CTP = N-[(R)-4-phosphopantothenoyl]-L-cysteine + CMP + diphosphate + H(+) [RHEA:19397]
Step 4 of 5: pantetheine-phosphate adenylyltransferase (EC 2.7.7.3). Genes: coaD (SAMN04487936_105243, A0A1I3VCH1)
  (R)-4'-phosphopantetheine + ATP + H(+) = 3'-dephospho-CoA + diphosphate [RHEA:19801]
Step 5 of 5: dephospho-CoA kinase (EC 2.7.1.24). Genes: coaE (SAMN04487936_10191, A0A1I3NWE3)
  3'-dephospho-CoA + ATP = ADP + CoA + H(+) [RHEA:18245]

Pathway: coenzyme A biosynthesis (cofactor biosynthesis) in Halobacillus dabanensis.
